Glycine and Serine Metabolism in Lunatimonas lonarensis AK24
Subsystem of EMBL GEMs Lunatimonas lonarensis AK24, a genome-scale metabolic model of Lunatimonas lonarensis AK24. It holds 8 reactions and 9 genes.
The model file names no subsystems; reactions are grouped by the subsystem or pathway that their identifiers have in BiGG, VMH, KEGG or MetaCyc, so a group may be only a fragment of its pathway.

- Nicotinamide adenine dinucleotide phosphate + D-Serine <-> 2-Aminomalonate semialdehyde + H+ + Nicotinamide adenine dinucleotide phosphate - reduced in the cytosol. D-serine dehydrogenase, encoded by WP_010853983.1.
- Nicotinamide adenine dinucleotide phosphate + L-Serine <-> 2-Aminomalonate semialdehyde + H+ + Nicotinamide adenine dinucleotide phosphate - reduced in the cytosol. L-serine dehydrogenase (EC 1.1.1.276), encoded by WP_010853983.1.
- L-Serine + 5,6,7,8-Tetrahydrofolate <-> Glycine + H2O + 5,10-Methylenetetrahydrofolate in the cytosol. Glycine hydroxymethyltransferase, reversible (EC 2.1.2.1), encoded by WP_010854603.1.
- Acetyl-CoA + Glycine <-> L-2-Amino-3-oxobutanoate + Coenzyme A in the cytosol. Glycine C-acetyltransferase (EC 2.3.1.37), encoded by WP_010856599.1 or WP_035807215.1.
- ATP + (R)-Glycerate -> D-Glycerate 2-phosphate + ADP + H+ in the cytosol. Glycerate kinase (EC 2.7.1.31), encoded by WP_010855413.1.
- 3-Phospho-D-glycerate + Nicotinamide adenine dinucleotide -> 3-Phosphohydroxypyruvate + H+ + Nicotinamide adenine dinucleotide - reduced in the cytosol. Phosphoglycerate dehydrogenase (EC 1.1.1.95), encoded by WP_010854524.1 or WP_010855840.1.
- 3-Phosphohydroxypyruvate + L-Glutamate -> 2-Oxoglutarate + O-Phospho-L-serine in the cytosol. Phosphoserine transaminase (EC 2.6.1.52), encoded by WP_010856004.1.
- L-Serine -> Ammonium + Pyruvate in the cytosol. L-serine deaminase (EC 4.3.1.19), encoded by WP_010856037.1.

Genes: WP_010853983.1, WP_010854603.1, WP_010856599.1, WP_035807215.1, WP_010855413.1, WP_010854524.1, WP_010855840.1, WP_010856004.1, WP_010856037.1